# PGSC0003DMG400015692 targets

Organism: Solanum tuberosum
Source: PlantRegMap
Method: promoter motif matches that lie in conserved elements or pass the FunTFBS conservation filter

Targets with a functional binding site (FunTFBS) (125):
PGSC0003DMG400002593, PGSC0003DMG400000397, PGSC0003DMG401010796, PGSC0003DMG400001662, PGSC0003DMG400020510, PGSC0003DMG400012913, PGSC0003DMG400003088, PGSC0003DMG401008334, PGSC0003DMG400021912, PGSC0003DMG400015499, PGSC0003DMG400003776, PGSC0003DMG400005901, PGSC0003DMG400012878, PGSC0003DMG402011559, PGSC0003DMG400010121, PGSC0003DMG400009560, PGSC0003DMG400028791, PGSC0003DMG400012242, PGSC0003DMG401029257, PGSC0003DMG400017460, PGSC0003DMG400027390, PGSC0003DMG400015898, PGSC0003DMG400002155, PGSC0003DMG400025461, PGSC0003DMG400000574,
PGSC0003DMG400026623, PGSC0003DMG400039958, PGSC0003DMG400037265, PGSC0003DMG402008334, PGSC0003DMG400026427, PGSC0003DMG401015714, PGSC0003DMG400029029, PGSC0003DMG400004316, PGSC0003DMG400029365, PGSC0003DMG400023464, PGSC0003DMG400013468, PGSC0003DMG401028457, PGSC0003DMG400045998, PGSC0003DMG400012215, PGSC0003DMG400005763, PGSC0003DMG400037880, PGSC0003DMG400046675, PGSC0003DMG400013550, PGSC0003DMG400004851, PGSC0003DMG400006393, PGSC0003DMG400019701, PGSC0003DMG400030722, PGSC0003DMG400038055, PGSC0003DMG400008659, PGSC0003DMG400045853,
PGSC0003DMG400015516, PGSC0003DMG400004688, PGSC0003DMG400032782, PGSC0003DMG400019205, PGSC0003DMG400016216, PGSC0003DMG400016314, PGSC0003DMG400030404, PGSC0003DMG400019403, PGSC0003DMG400019702, PGSC0003DMG400026181, PGSC0003DMG400002991, PGSC0003DMG400013692, PGSC0003DMG400018838, PGSC0003DMG400016793, PGSC0003DMG400044018, PGSC0003DMG400007808, PGSC0003DMG400000010, PGSC0003DMG400000670, PGSC0003DMG400006748, PGSC0003DMG400008073, PGSC0003DMG400029702, PGSC0003DMG400012261, PCM8, PGSC0003DMG401030350, PGSC0003DMG400029308,
PGSC0003DMG400030579, KST1, PGSC0003DMG400022596, PGSC0003DMG400020438, PGSC0003DMG402033880, PGSC0003DMG400010126, PGSC0003DMG402012710, PGSC0003DMG400008442, PGSC0003DMG400003220, PGSC0003DMG400025627, PGSC0003DMG400007437, PGSC0003DMG400020519, PGSC0003DMG400017053, PGSC0003DMG400019727, PGSC0003DMG400013135, PGSC0003DMG400000776, PGSC0003DMG400004612, PGSC0003DMG400024844, PGSC0003DMG400018122, PGSC0003DMG400024262, PGSC0003DMG400046144, PGSC0003DMG400023907, PGSC0003DMG400012629, PGSC0003DMG400025339, PGSC0003DMG400008569,
PGSC0003DMG400030560, PGSC0003DMG401016333, PGSC0003DMG400042503, PGSC0003DMG400008966, PGSC0003DMG400017415, PGSC0003DMG400003996, PGSC0003DMG400024630, PGSC0003DMG400019182, PGSC0003DMG400003788, PGSC0003DMG400018367, PGSC0003DMG400017597, PGSC0003DMG400028641, PGSC0003DMG400009990, PGSC0003DMG400030449, PGSC0003DMG400000985, PGSC0003DMG400020562, PGSC0003DMG400030963, PGSC0003DMG402026315, PGSC0003DMG400045067, PGSC0003DMG400020711, PGSC0003DMG402028457, PGSC0003DMG400041715, PGSC0003DMG400012258, PGSC0003DMG400025868, PGSC0003DMG400010482

Targets with a motif in a conserved element (715):
PGSC0003DMG400038200, PGSC0003DMG400023941, PGSC0003DMG400010468, PGSC0003DMG400029851, PGSC0003DMG400014447, PGSC0003DMG400006472, PGSC0003DMG400011178, PGSC0003DMG400010881, PGSC0003DMG400004657, PGSC0003DMG400012562, PGSC0003DMG400030575, PGSC0003DMG400021139, PGSC0003DMG400001382, PGSC0003DMG401009663, PGSC0003DMG402015244, PGSC0003DMG400031514, PGSC0003DMG400022194, PGSC0003DMG400017211, PGSC0003DMG400000441, PGSC0003DMG400025126, PGSC0003DMG400029280, PGSC0003DMG400021423, PGSC0003DMG400030802, PGSC0003DMG400000024, PGSC0003DMG400009432,
PGSC0003DMG400025176, PGSC0003DMG400024984, PGSC0003DMG400021449, PGSC0003DMG400027781, PGSC0003DMG400016466, PGSC0003DMG400003484, PGSC0003DMG400027734, PGSC0003DMG401024222, PGSC0003DMG400032123, PGSC0003DMG400018412, PGSC0003DMG400030361, PGSC0003DMG400000296, PGSC0003DMG400006460, PGSC0003DMG400008698, PGSC0003DMG400007516, PGSC0003DMG400013632, PGSC0003DMG400000402, PGSC0003DMG400008090, PGSC0003DMG400021650, PGSC0003DMG400017158, PGSC0003DMG400027598, PGSC0003DMG400011169, PGSC0003DMG400019623, PGSC0003DMG400031761, PGSC0003DMG400020807,
PGSC0003DMG400010075, PGSC0003DMG400008842, PGSC0003DMG400024772, PGSC0003DMG402024742, PGSC0003DMG400030649, PGSC0003DMG402027859, PGSC0003DMG400002370, PGSC0003DMG400023050, PGSC0003DMG400030904, PGSC0003DMG401021429, PGSC0003DMG400013415, PGSC0003DMG400003499, PGSC0003DMG400006350, PGSC0003DMG400027820, PGSC0003DMG400030898, PGSC0003DMG400012303, PGSC0003DMG400004882, PGSC0003DMG400024604, PGSC0003DMG401015669, PGSC0003DMG400027858, PGSC0003DMG400026035, PGSC0003DMG400015060, PGSC0003DMG400007023, PGSC0003DMG400042837, PGSC0003DMG400023883,
PGSC0003DMG400017721, PGSC0003DMG400032251, PGSC0003DMG400013232, PGSC0003DMG400025921, PGSC0003DMG400028462, PGSC0003DMG400014618, PGSC0003DMG400016590, PGSC0003DMG400024422, PGSC0003DMG400008324, PGSC0003DMG401006035, PGSC0003DMG400021796, PGSC0003DMG400043591, BBR/BPC3, PGSC0003DMG400025263, PGSC0003DMG400003849, PGSC0003DMG400004918, PGSC0003DMG400029978, PGSC0003DMG400028253, PGSC0003DMG400001867, PGSC0003DMG400012011, PGSC0003DMG400006807, PGSC0003DMG400028098, PGSC0003DMG400027206, PGSC0003DMG400002686, PGSC0003DMG400023781,
PGSC0003DMG400020681, PGSC0003DMG400028531, PGSC0003DMG400017398, PGSC0003DMG400021198, PGSC0003DMG400023147, PGSC0003DMG400023736, PGSC0003DMG400003103, PGSC0003DMG400021991, PGSC0003DMG400029373, PGSC0003DMG402003720, PGSC0003DMG400015275, PGSC0003DMG400010010, PGSC0003DMG400004715, PGSC0003DMG400024673, PGSC0003DMG400000091, PGSC0003DMG400000184, PGSC0003DMG400008322, PGSC0003DMG400015754, PGSC0003DMG401025510, PGSC0003DMG402005949, PGSC0003DMG400012449, PGSC0003DMG400028559, PGSC0003DMG400015167, PGSC0003DMG400030803, PGSC0003DMG400034310,
PGSC0003DMG400021237, PGSC0003DMG400037606, PGSC0003DMG400009108, PGSC0003DMG400030406, PGSC0003DMG400026858, PGSC0003DMG402013152, PGSC0003DMG400008461, PGSC0003DMG400007947, PGSC0003DMG400022384, PGSC0003DMG400021613, PGSC0003DMG400008761, PGSC0003DMG400028467, PGSC0003DMG400001344, PGSC0003DMG400038752, PGSC0003DMG400031864, PGSC0003DMG400005560, PGSC0003DMG400016209, PGSC0003DMG400013790, PGSC0003DMG400022577, PGSC0003DMG401000029, PGSC0003DMG400006868, PGSC0003DMG402005259, PGSC0003DMG400008163, PGSC0003DMG400021107, PGSC0003DMG400012991,
PGSC0003DMG400012223, PGSC0003DMG400013719, PGSC0003DMG400005620, PGSC0003DMG400020156, PGSC0003DMG400026389, PGSC0003DMG400038627, PGSC0003DMG400024872, PGSC0003DMG400031135, PGSC0003DMG400024501, PGSC0003DMG400026413, PGSC0003DMG400030557, PGSC0003DMG402031064, PGSC0003DMG400041302, PGSC0003DMG400016943, PGSC0003DMG400004643, PGSC0003DMG400016227, PGSC0003DMG400018352, PGSC0003DMG400028478, PGSC0003DMG400006217, PGSC0003DMG400004649, PGSC0003DMG400014154, PGSC0003DMG400010253, PGSC0003DMG400008824, PGSC0003DMG400040509, PGSC0003DMG402015827,
PGSC0003DMG400029146, PGSC0003DMG402005821, PGSC0003DMG400005628, PGSC0003DMG400044242, PGSC0003DMG400005088, PGSC0003DMG400005890, PGSC0003DMG400027281, PGSC0003DMG400004588, PGSC0003DMG400022474, PGSC0003DMG400005632, PGSC0003DMG400032133, PGSC0003DMG401028564, PGSC0003DMG400026837, PGSC0003DMG400001850, PGSC0003DMG400024727, PGSC0003DMG400011839, C-PHYA, PGSC0003DMG400012204, PGSC0003DMG400031797, PGSC0003DMG400002592, PGSC0003DMG400014178, PGSC0003DMG400014250, PGSC0003DMG400014291, PGSC0003DMG400015553, PGSC0003DMG400005750,
PGSC0003DMG400022750, PGSC0003DMG400009985, PGSC0003DMG400031090, PGSC0003DMG400028135, PGSC0003DMG400023144, PGSC0003DMG400024264, PGSC0003DMG400001380, PGSC0003DMG400030894, PGSC0003DMG400021403, PGSC0003DMG400000730, PGSC0003DMG400014791, PGSC0003DMG400015611, PGSC0003DMG400026106, PGSC0003DMG400020364, PGSC0003DMG400004892, PGSC0003DMG400010411, PGSC0003DMG400028163, PGSC0003DMG400017779, PGSC0003DMG400019861, PGSC0003DMG400014553, PGSC0003DMG400031336, PGSC0003DMG400026717, PGSC0003DMG400026593, PGSC0003DMG400004009, PGSC0003DMG400024890,
PGSC0003DMG400000293, PGSC0003DMG400007186, PGSC0003DMG400029253, PGSC0003DMG400018115, PGSC0003DMG400031049, PGSC0003DMG400019656, PGSC0003DMG400033681, PGSC0003DMG400009109, PGSC0003DMG400003061, PGSC0003DMG401017546, PGSC0003DMG400024251, PGSC0003DMG400006447, PGSC0003DMG402019255, PGSC0003DMG400004006, PGSC0003DMG400022601, PGSC0003DMG400023395, PGSC0003DMG400015900, PGSC0003DMG400017295, PGSC0003DMG400009605, rpoA, PGSC0003DMG400008686, PGSC0003DMG400029187, PGSC0003DMG400015254, PGSC0003DMG400008644, PGSC0003DMG400003920,
PGSC0003DMG400018362, PGSC0003DMG400017474, PGSC0003DMG402024469, PGSC0003DMG400003335, PGSC0003DMG400016719, PGSC0003DMG400030527, PGSC0003DMG401027859, PGSC0003DMG400012403, PGSC0003DMG400027167, PGSC0003DMG400029639, PGSC0003DMG400014261, PGSC0003DMG400016829, PGSC0003DMG400008152, PGSC0003DMG400008303, PGSC0003DMG400015365, PGSC0003DMG400016654, PGSC0003DMG400019818, PGSC0003DMG400016480, PGSC0003DMG400004052, PGSC0003DMG400026656, PGSC0003DMG400013657, PGSC0003DMG400007552, PGSC0003DMG400026130, PGSC0003DMG400028835, PGSC0003DMG400011990,
PGSC0003DMG400025856, PGSC0003DMG400019892, PGSC0003DMG401013782, PGSC0003DMG400030726, PGSC0003DMG400025814, PGSC0003DMG400020827, PGSC0003DMG400027070, PGSC0003DMG400007907, PGSC0003DMG400018922, PGSC0003DMG400006159, PGSC0003DMG400003483, PGSC0003DMG400043061, PGSC0003DMG400001215, PGSC0003DMG400009181, PGSC0003DMG400002234, PGSC0003DMG400000189, PGSC0003DMG400009349, PGSC0003DMG400012193, PGSC0003DMG402022202, PGSC0003DMG400027647, PGSC0003DMG400007112, PGSC0003DMG402014410, PGSC0003DMG400001315, PGSC0003DMG400007195, PGSC0003DMG400025029,
PGSC0003DMG400030995, PGSC0003DMG400015760, PGSC0003DMG400013587, PGSC0003DMG400017547, PGSC0003DMG400001498, PGSC0003DMG400004948, PGSC0003DMG400003701, PGSC0003DMG400020267, PGSC0003DMG400012026, PGSC0003DMG400005670, PGSC0003DMG400035130, PGSC0003DMG400000190, PGSC0003DMG400003761, PGSC0003DMG400010635, PGSC0003DMG401006826, PGSC0003DMG400019606, PGSC0003DMG400043768, PGSC0003DMG400004351, PGSC0003DMG400007948, PGSC0003DMG400021744, PGSC0003DMG400008205, PGSC0003DMG400007420, PGSC0003DMG400013761, PGSC0003DMG400017722, PGSC0003DMG400018222,
PGSC0003DMG400021400, PGSC0003DMG400009111, PGSC0003DMG400002598, PGSC0003DMG400026459, PGSC0003DMG400022271, PGSC0003DMG400035352, PGSC0003DMG400018506, PGSC0003DMG400040327, PGSC0003DMG401008965, PGSC0003DMG400013354, PGSC0003DMG400028986, PGSC0003DMG400016334, PGSC0003DMG400013384, PGSC0003DMG400019523, PGSC0003DMG400016365, PGSC0003DMG400030837, PGSC0003DMG400017461, PGSC0003DMG400000738, PGSC0003DMG400008914, PGSC0003DMG400003163, PGSC0003DMG400008532, PGSC0003DMG400001722, PGSC0003DMG402009663, PGSC0003DMG400024602, PGSC0003DMG402025510,
PGSC0003DMG400027646, PGSC0003DMG401027691, PGSC0003DMG400014028, PGSC0003DMG400024030, PGSC0003DMG400018849, PGSC0003DMG400039002, PGSC0003DMG400021409, PGSC0003DMG401020106, PGSC0003DMG400030271, PGSC0003DMG400027849, PGSC0003DMG400014281, PGSC0003DMG400009122, pom30, PGSC0003DMG400026087, PGSC0003DMG400024887, PGSC0003DMG400026744, PGSC0003DMG400023483, PGSC0003DMG400021538, PGSC0003DMG400001185, PGSC0003DMG400030534, PGSC0003DMG400022136, PGSC0003DMG400031168, PGSC0003DMG400003534, PGSC0003DMG400021267, PGSC0003DMG400019251,
PGSC0003DMG400026587, PGSC0003DMG400003324, PGSC0003DMG402025785, PGSC0003DMG400002204, PGSC0003DMG400002995, PGSC0003DMG400023249, PGSC0003DMG400019139, PGSC0003DMG400012941, MPP, PGSC0003DMG401018664, PGSC0003DMG400018840, PGSC0003DMG402021429, PGSC0003DMG400025836, PGSC0003DMG400039535, PGSC0003DMG400011730, PGSC0003DMG400029552, PGSC0003DMG400006959, PGSC0003DMG400021700, PGSC0003DMG400009716, PGSC0003DMG400022986, PGSC0003DMG400021369, PGSC0003DMG400004480, PGSC0003DMG400030187, PGSC0003DMG400027362, PGSC0003DMG400016417,
PGSC0003DMG400028841, PGSC0003DMG400027733, PGSC0003DMG400010209, PGSC0003DMG400006590, PGSC0003DMG401003592, PGSC0003DMG400020651, PGSC0003DMG400013355, PGSC0003DMG400007546, PGSC0003DMG400030582, PGSC0003DMG400004971, PGSC0003DMG400032503, PGSC0003DMG400018830, PGSC0003DMG400010543, PGSC0003DMG400026105, PGSC0003DMG400015547, PGSC0003DMG400006803, PGSC0003DMG400027861, PGSC0003DMG400011321, PGSC0003DMG400026936, PGSC0003DMG400027837, PGSC0003DMG400001505, PGSC0003DMG400025612, PGSC0003DMG400015320, PGSC0003DMG400014576, PGSC0003DMG400015319,
PGSC0003DMG400045068, PGSC0003DMG400009912, PGSC0003DMG400032780, PGSC0003DMG400002161, PGSC0003DMG400024467, PGSC0003DMG400009302, PGSC0003DMG400000442, BBX22, PGSC0003DMG402009214, PGSC0003DMG400028468, PGSC0003DMG400031796, PGSC0003DMG400007302, PGSC0003DMG400000924, PGSC0003DMG400016608, PGSC0003DMG400028594, PGSC0003DMG400014917, PGSC0003DMG400003777, PGSC0003DMG400006793, PGSC0003DMG400022381, PGSC0003DMG400001373, PGSC0003DMG400011580, PGSC0003DMG400030942, PGSC0003DMG400006446, PGSC0003DMG400021151, PGSC0003DMG400005896,
PGSC0003DMG400022143, PGSC0003DMG400014269, PGSC0003DMG400010242, PGSC0003DMG400013900, PGSC0003DMG400020154, PGSC0003DMG400002153, PGSC0003DMG400002868, PGSC0003DMG400009882, PGSC0003DMG400010704, PGSC0003DMG400009026, PGSC0003DMG400012301, PGSC0003DMG400008000, PGSC0003DMG402023696, PGSC0003DMG400001060, PGSC0003DMG400027536, PGSC0003DMG400004934, PGSC0003DMG400030348, PGSC0003DMG400025854, PGSC0003DMG400031342, PGSC0003DMG400003924, PGSC0003DMG400028775, PGSC0003DMG400007019, PGSC0003DMG400004853, PGSC0003DMG400020568, PGSC0003DMG400007067,
PGSC0003DMG400026025, PGSC0003DMG400024267, PGSC0003DMG402025508, PGSC0003DMG400008069, PGSC0003DMG400015814, PGSC0003DMG400001545, PGSC0003DMG400008985, PGSC0003DMG400005976, PGSC0003DMG400023724, PGSC0003DMG402010181, PGSC0003DMG400019465, PGSC0003DMG400013899, PGSC0003DMG400010805, PGSC0003DMG400008413, PGSC0003DMG400030358, PGSC0003DMG400029340, PGSC0003DMG400015671, PGSC0003DMG400009995, PGSC0003DMG400019155, PGSC0003DMG400008369, PGSC0003DMG400014567, PGSC0003DMG400018482, PGSC0003DMG400031328, PGSC0003DMG400007954, PGSC0003DMG400023690,
PGSC0003DMG400013366, PGSC0003DMG400001712, PGSC0003DMG400006033, PGSC0003DMG400027506, PGSC0003DMG400006741, PGSC0003DMG400024120, PGSC0003DMG400018738, PGSC0003DMG400019649, PGSC0003DMG400037332, PGSC0003DMG400031374, PGSC0003DMG400007687, PGSC0003DMG400014574, PGSC0003DMG400002093, PGSC0003DMG400006378, PGSC0003DMG400023051, PGSC0003DMG400013287, PGSC0003DMG400023472, PGSC0003DMG400014504, PGSC0003DMG400022244, PGSC0003DMG400005252, PGSC0003DMG400007382, PGSC0003DMG400010312, PGSC0003DMG400019622, PGSC0003DMG400011097, PGSC0003DMG401003118,
PGSC0003DMG400019619, PGSC0003DMG400021241, PGSC0003DMG400009956, PGSC0003DMG400006975, PGSC0003DMG400038306, PGSC0003DMG400016236, PGSC0003DMG400027426, PGSC0003DMG400010080, PGSC0003DMG400010278, PGSC0003DMG400012165, PGSC0003DMG400016833, PGSC0003DMG400029878, PGSC0003DMG400025371, PGSC0003DMG400014292, PGSC0003DMG400018113, PGSC0003DMG400008989, PGSC0003DMG400014161, PGSC0003DMG400026193, PGSC0003DMG400023518, PGSC0003DMG400013748, PGSC0003DMG400006006, PGSC0003DMG400025666, PGSC0003DMG400024401, PGSC0003DMG400010230, PGSC0003DMG400024260,
PGSC0003DMG400016467, PGSC0003DMG400025272, PGSC0003DMG400019408, PGSC0003DMG400026241, PGSC0003DMG400005258, PGSC0003DMG400010017, PGSC0003DMG400030907, PGSC0003DMG400008065, PGSC0003DMG400018548, PGSC0003DMG400017625, PGSC0003DMG400016317, PGSC0003DMG400004926, PGSC0003DMG400011229, PGSC0003DMG400026248, PGSC0003DMG402011362, PGSC0003DMG401009896, PGSC0003DMG400019227, PGSC0003DMG400015441, PGSC0003DMG400005073, PGSC0003DMG400013493, PGSC0003DMG401027044, PGSC0003DMG400019256, PGSC0003DMG400024981, PGSC0003DMG400022709, PGSC0003DMG400004932,
PGSC0003DMG400008437, PGSC0003DMG400033039, PGSC0003DMG400028131, PGSC0003DMG400015152, PGSC0003DMG400031247, PGSC0003DMG400029704, PGSC0003DMG400011581, PGSC0003DMG400009989, PGSC0003DMG400005571, PGSC0003DMG400004030, PGSC0003DMG401014680, PGSC0003DMG400003126, PGSC0003DMG400012847, PGSC0003DMG400005958, PGSC0003DMG400045983, PGSC0003DMG400010176, PGSC0003DMG400017736, PGSC0003DMG400039214, PGSC0003DMG401023899, PGSC0003DMG400027517, PGSC0003DMG401014197, PGSC0003DMG400004943, PGSC0003DMG400020716, PGSC0003DMG400020431, PGSC0003DMG400007657,
PGSC0003DMG400000597, PGSC0003DMG400012195, PGSC0003DMG400030899, PGSC0003DMG400003521, PGSC0003DMG400022704, PGSC0003DMG400003736, PGSC0003DMG400019207, PGSC0003DMG400012329, PGSC0003DMG400026908, PGSC0003DMG400027771, PGSC0003DMG400015230, PGSC0003DMG400038267, PGSC0003DMG400028196, PGSC0003DMG400003525, TSF, PGSC0003DMG402023631, PGSC0003DMG400015853, PGSC0003DMG400000996, PGSC0003DMG401026834, PGSC0003DMG400001796, PGSC0003DMG400019518, PGSC0003DMG400009414, PGSC0003DMG400024075, PGSC0003DMG400009449, PGSC0003DMG402009929,
PGSC0003DMG400001252, PGSC0003DMG400030166, PGSC0003DMG400027562, PGSC0003DMG400010086, PGSC0003DMG400018472, PGSC0003DMG400015242, PGSC0003DMG400008377, PGSC0003DMG402012812, PGSC0003DMG400035595, ndhI, PGSC0003DMG402032165, PGSC0003DMG400031075, PGSC0003DMG400032202, PGSC0003DMG400019596, PGSC0003DMG400022502, PGSC0003DMG400027743, PGSC0003DMG400026547, PGSC0003DMG400005666, PGSC0003DMG402005932, PGSC0003DMG400029512, PGSC0003DMG400014798, PGSC0003DMG400004459, PGSC0003DMG400024535, PGSC0003DMG400002747, PGSC0003DMG400043429,
PGSC0003DMG400015453, PGSC0003DMG400005380, PGSC0003DMG400029964, PGSC0003DMG400016813, PGSC0003DMG402028184, PGSC0003DMG400022247, PGSC0003DMG400009384, PGSC0003DMG400022305, PGSC0003DMG400026431, PGSC0003DMG400005742, PGSC0003DMG400007202, PGSC0003DMG400032108, PGSC0003DMG400029727, PGSC0003DMG400002722, PGSC0003DMG400007207, PGSC0003DMG400010665, PGSC0003DMG400012251, PGSC0003DMG400015815, PGSC0003DMG400025750, PGSC0003DMG400001115, PGSC0003DMG400016798, PGSC0003DMG400022264, PGSC0003DMG402027016, PGSC0003DMG400005977, PGSC0003DMG400015802,
PGSC0003DMG400016629, PGSC0003DMG400029939, PGSC0003DMG400004498, PGSC0003DMG400026578, PGSC0003DMG400022089, PGSC0003DMG400030564, PGSC0003DMG400022437, BBR/BPC1, PGSC0003DMG400033080, PGSC0003DMG400009028, PGSC0003DMG400020166, PGSC0003DMG400024659, PGSC0003DMG400019188, PGSC0003DMG400019272, PGSC0003DMG400021431, PGSC0003DMG400002570, PGSC0003DMG400019963, PGSC0003DMG400033041, PGSC0003DMG400035897, PGSC0003DMG400016419, PGSC0003DMG400000981, PGSC0003DMG400005083, PGSC0003DMG400031004, PGSC0003DMG400025321, PGSC0003DMG400002495,
PGSC0003DMG400016161, PGSC0003DMG402018008, PGSC0003DMG400021125, PGSC0003DMG400029090, PGSC0003DMG400013416, PGSC0003DMG400023132, PGSC0003DMG400022562, PGSC0003DMG400002646, PGSC0003DMG400019351, PGSC0003DMG400006108, PGSC0003DMG401006177, PGSC0003DMG400008878, PGSC0003DMG400012989, PGSC0003DMG400017640, PGSC0003DMG400008149
